A KEGG organism pathway
Organism: Glycocaulis alkaliphilus (Prokaryotes > Bacteria > Alphaproteobacteria > Glycocaulis)
Genes are placed on KEGG's reference pathway by orthology. The organism may not use every step.
Only part of this genome's gene assignments is listed here.

Reactions
1D-myo-Inositol 3-phosphate => myo-Inositol. 1D-myo-Inositol 3-phosphate + H2O <=> myo-Inositol + Orthophosphate (R01187, EC 3.1.3.25). Catalysed by myo-inositol-1(or 4)-monophosphatase: X907_2378, X907_2648.
Inositol 1-phosphate => myo-Inositol. Inositol 1-phosphate + H2O <=> myo-Inositol + Orthophosphate (R01185, EC 3.1.3.25). Catalysed by myo-inositol-1(or 4)-monophosphatase: X907_2378, X907_2648.
3-Oxopropanoate => Acetyl-CoA. 3-Oxopropanoate + CoA + NAD+ <=> Acetyl-CoA + CO2 + NADH + H+ (R00705, EC 1.2.1.18, 1.2.1.27). Catalysed by malonate-semialdehyde dehydrogenase (acetylating) / methylmalonate-semialdehyde dehydrogenase: X907_0002.
3-Oxopropanoate => Acetyl-CoA. 3-Oxopropanoate + CoA + NADP+ <=> Acetyl-CoA + CO2 + NADPH + H+ (R00706, EC 1.2.1.18). Catalysed by malonate-semialdehyde dehydrogenase (acetylating) / methylmalonate-semialdehyde dehydrogenase: X907_0002.
Glycerone phosphate => D-Glyceraldehyde 3-phosphate. D-Glyceraldehyde 3-phosphate <=> Glycerone phosphate (R01015, EC 5.3.1.1). Catalysed by triosephosphate isomerase (TIM): X907_1751.
myo-Inositol 4-phosphate => myo-Inositol. myo-Inositol 4-phosphate + H2O <=> myo-Inositol + Orthophosphate (R01186, EC 3.1.3.25). Catalysed by myo-inositol-1(or 4)-monophosphatase: X907_2378, X907_2648.

This pathway is Inositol phosphate metabolism - Glycocaulis alkaliphilus.
KEGG pathway gak00562
Class: Metabolism > Carbohydrate metabolism
